EMBL GEMs Idiomarina salinarum ISL 52: PHAs Metabolism
Organism: Idiomarina salinarum ISL 52
10 reactions and 1 gene.
The model file names no subsystems; reactions are grouped by the subsystem or pathway that their identifiers have in BiGG, VMH, KEGG or MetaCyc, so a group may be only a fragment of its pathway.

reaction | equation | compartment | EC | gene rule | PMID
3HAACOAT100: 3 Hydroxyacyl ACPCoA Transacylase | (R)-3-Hydroxydecanoyl-[acyl-carrier protein] + CoA <=> Acyl carrier protein + (R)-Hydroxydecanoyl-CoA | cytosol | - | - | -
3HAACOAT120: 3 Hydroxyacyl ACPCoA Transacylase | (R)-3-Hydroxydodecanoyl-[acyl-carrier protein] + CoA <=> Acyl carrier protein + (R)-3-Hydroxydodecanoyl-CoA | cytosol | - | - | -
3HAACOAT140: 3 Hydroxyacyl ACPCoA Transacylase | (R)-3-Hydroxytetradecanoyl-[acyl-carrier protein] + CoA <=> Acyl carrier protein + (R)-3-hydroxytetradecanoyl-coa | cytosol | - | - | -
3HAACOAT60: 3 Hydroxyacyl ACPCoA Transacylase | (R)-3-Hydroxyhexanoyl-[acyl-carrier protein] + CoA <=> Acyl carrier protein + (R)-Hydroxyhexanoyl-CoA | cytosol | - | - | -
3HAACOAT80: 3 Hydroxyacyl ACPCoA Transacylase | (R)-3-Hydroxyoctanoyl-[acyl-carrier protein] + CoA <=> Acyl carrier protein + (R)-Hydroxyoctanoyl-CoA | cytosol | - | - | -
RHACOAR80: 3R  3 Hydroxyacyl CoANADP oxidoreductase | 3-Oxooctanoyl-CoA + H+ + NADPH <=> NADP+ + (R)-Hydroxyoctanoyl-CoA | cytosol | 1.1.1.36 | WP_034774273.1 | -
RHACOAR60: 3R  3 Hydroxyacyl CoANADP oxidoreductase | 3-Oxohexanoyl-CoA + H+ + NADPH <=> NADP+ + (R)-Hydroxyhexanoyl-CoA | cytosol | 1.1.1.36 | WP_034774273.1 | -
RHACOAR140: 3R  3 Hydroxyacyl CoANADP oxidoreductase | 3-Oxotetradecanoyl-CoA + H+ + NADPH <=> NADP+ + (R)-3-hydroxytetradecanoyl-coa | cytosol | 1.1.1.36 | WP_034774273.1 | -
RHACOAR120: R  Hydroxyacyl CoANADP oxidoreductase | 3-Oxododecanoyl-CoA + H+ + NADPH <=> NADP+ + (R)-3-Hydroxydodecanoyl-CoA | cytosol | - | WP_034774273.1 | -
RHACOAR100: 3R  3 Hydroxyacyl CoANADP oxidoreductase | 3-Oxodecanoyl-CoA + H+ + NADPH <=> NADP+ + (R)-Hydroxydecanoyl-CoA | cytosol | 1.1.1.36 | WP_034774273.1 | -